MapMan bin: RNA processing > organelle machinery > pre-mRNA splicing > mitochondrial RNA splicing > group-II intron splicing > type-II splicing factor (nMAT3/4)
Species: Brassica napus
Database: MapMan bin assignment (PLAZA 5.0)
Identifier: 16.11.4.2.1.3
Parent bin: RNA processing > organelle machinery > pre-mRNA splicing > mitochondrial RNA splicing > group-II intron splicing

Genes assigned to this bin (4):
A07p40160, A10p32060, C06p48510, C09p72780
